A KEGG organism pathway
Organism: Kwoniella pini (Eukaryotes > Fungi > Basidiomycetes > Tremellomycetes)
Derived from the reference map by orthology, which does not show that the pathway is active here.

## Interactions and regulation (reference wiring, genes placed by orthology)
  I206_103550 binds I206_102064.
  I206_107105 binds I206_103766.
  I206_103766 binds I206_107071.
  I206_102165 binds I206_102585.
  I206_102585 binds I206_105204.
  I206_101183 binds the complex of I206_103766 + I206_107071 and I206_102840.
  I206_105541 binds I206_106900.

## Genes
  I206_106160 (30173354): (RefSeq) ADP-ribosylation factor 6 [K07941]
  I206_101124 (30168571): (RefSeq) uncharacterized protein [K00889; EC 2.7.1.68]
  I206_104509 (30170409): (RefSeq) uncharacterized protein [K01115; EC 3.1.4.4]
  I206_107484 (30174182): (RefSeq) uncharacterized protein [K01115; EC 3.1.4.4]
  I206_102161 (30175113): (RefSeq) uncharacterized protein [K04646]
  I206_105342 (30172117): (RefSeq) uncharacterized protein [K11824]
  I206_103245 (30170118): (RefSeq) uncharacterized protein [K11825]
  I206_103492 (30169873): (RefSeq) uncharacterized protein [K11826]
  I206_104680 (30170587): (RefSeq) uncharacterized protein [K11247]
  I206_104053 (30172740): (RefSeq) uncharacterized protein [K12562]
  I206_105499 (30171967): (RefSeq) uncharacterized protein [K12471]
  I206_106264 (30173459): (RefSeq) uncharacterized protein [K12471]
  I206_100751 (30168945): (RefSeq) uncharacterized protein [K12472]
  I206_104012 (30172783): (RefSeq) uncharacterized protein [K19366]
  I206_100656 (30169038): (RefSeq) uncharacterized protein [K10591; EC 2.3.2.26]
  I206_105696 (30171770): (RefSeq) uncharacterized protein [K23612]
  I206_101996 (30175281): (RefSeq) uncharacterized protein [K23612]
  I206_105888 (30173077): (RefSeq) uncharacterized protein [K17260]
  I206_106275 (30173470): (RefSeq) uncharacterized protein [K18584]
  I206_106904 (30173920): (RefSeq) uncharacterized protein [K05757]
  I206_105633 (30171836): (RefSeq) uncharacterized protein [K05758]
  I206_102016 (30175261): (RefSeq) uncharacterized protein [K05756]
  I206_105758 (30172947): (RefSeq) uncharacterized protein [K05755]
  I206_103995 (30172800): (RefSeq) uncharacterized protein [K05754]
  I206_100210 (30169484): (RefSeq) heat shock protein HSS1 [K03283]
  I206_104022 (30172772): (RefSeq) heat shock protein sks2 [K03283]
  I206_103232 (30170131): (RefSeq) uncharacterized protein [K10364]
  I206_103213 (30170151): (RefSeq) uncharacterized protein [K10365]
  I206_104147 (30172647): (RefSeq) uncharacterized protein [K18467]
  I206_101566 (30174833): (RefSeq) uncharacterized protein [K18466]
  I206_100235 (30169459): (RefSeq) uncharacterized protein [K18468]
  I206_107119 (30173706): (RefSeq) sorting nexin-3 [K17918]
  I206_106418 (30175591): (RefSeq) uncharacterized protein [K11839; EC 3.4.19.12]
  I206_100728 (30168968): (RefSeq) uncharacterized protein [K07897; EC 3.6.5.2]
  I206_105541 (30171925): (RefSeq) uncharacterized protein [K12182]
  I206_106900 (30173924): (RefSeq) uncharacterized protein [K04705]
  I206_100317 (30169377): (RefSeq) uncharacterized protein [K12183]
  I206_106516 (30176272): (RefSeq) uncharacterized protein [K12184]
  I206_107505 (30174202): (RefSeq) uncharacterized protein [K12185]
  I206_107114 (30173711): (RefSeq) uncharacterized protein [K12188]
  I206_104191 (30172603): (RefSeq) uncharacterized protein [K12190]
  I206_102048 (30175228): (RefSeq) uncharacterized protein [K12189]
  I206_104837 (30170746): (RefSeq) uncharacterized protein [K12195]
  I206_102585 (30171306): (RefSeq) vacuolar-sorting protein SNF7 [K12194]
  I206_101142 (30168553): (RefSeq) uncharacterized protein [K12193]
  I206_102840 (30171562): (RefSeq) uncharacterized protein [K12191]
  I206_102165 (30175109): (RefSeq) uncharacterized protein [K15053]
  I206_103766 (30176084): (RefSeq) uncharacterized protein [K12196]
  I206_107071 (30173754): (RefSeq) uncharacterized protein [K12199]
  I206_101183 (30168511): (RefSeq) uncharacterized protein [K12197]
  I206_107105 (30173720): (RefSeq) uncharacterized protein [K12198]
  I206_107378 (30174073): (RefSeq) uncharacterized protein [K19476]
  I206_105204 (30172256): (RefSeq) pH-response regulator protein PalA/RIM20 [K12200]
  I206_104878 (30170787): (RefSeq) uncharacterized protein [K17917]
  I206_105461 (30172002): (RefSeq) GTP-binding protein RhoA [K04513]
  I206_102064 (30175212): (RefSeq) uncharacterized protein [K12481]
  I206_103550 (30169815): (RefSeq) uncharacterized protein [K12479]
  I206_102557 (30171276): (RefSeq) sorting nexin-4 [K17919]
  I206_100463 (30169235): (RefSeq) GTP-binding protein ypt2 [K07901]
  I206_107744 (30174447): (RefSeq) uncharacterized protein [K07904]
  I206_103643 (30169723): (RefSeq) uncharacterized protein [K10396; EC 5.6.1.3]
  I206_100621 (30169073): (RefSeq) cell division control protein 42 [K04393]
  I206_105668 (30171799): (RefSeq) uncharacterized protein [K12486]
  I206_106353 (30175524): (RefSeq) uncharacterized protein [K12486]
  I206_107576 (30174278): (RefSeq) uncharacterized protein [K12492]
  I206_101064 (30168631): (RefSeq) uncharacterized protein [K12493]
  I206_101458 (30174939): (RefSeq) uncharacterized protein [K12494]
  I206_104565 (30170468): (RefSeq) uncharacterized protein [K18442]
  I206_100266 (30169428): (RefSeq) uncharacterized protein [K18443]
  I206_105471 (30171994): (RefSeq) ADP-ribosylation factor [K07937]
  I206_101452 (30174945)

This pathway is Endocytosis - Kwoniella pini.
KEGG pathway kpin04144
Class: Cellular Processes > Transport and catabolism

Endocytosis is a mechanism for cells to remove ligands, nutrients, and plasma membrane (PM) proteins, and lipids from the cell surface, bringing them into the cell interior. Transmembrane proteins entering through clathrin-dependent endocytosis (CDE) have sequences in their cytoplasmic domains that bind to the APs (adaptor-related protein complexes) and enable their rapid removal from the PM. In addition to APs and clathrin, there are numerous accessory proteins including dynamin. Depending on the various proteins that enter the endosome membrane, these cargoes are sorted to distinct destinations. Some cargoes, such as nutrient receptors, are recycled back to the PM. Ubiquitylated membrane proteins, such as activated growth-factor receptors, are sorted into intraluminal vesicles and eventually end up in the lysosome lumen via multivesicular endosomes (MVEs). There are distinct mechanisms of clathrin-independent endocytosis (CIE) depending upon the cargo and the cell type.
